One subsystem of EMBL GEMs Comamonas terrae NBRC 106524, a genome-scale metabolic model of Comamonas terrae NBRC 106524: 14 reactions and 17 genes.
The model file names no subsystems; reactions are grouped by the subsystem or pathway that their identifiers have in BiGG, VMH, KEGG or MetaCyc, so a group may be only a fragment of its pathway.

1. Alanyl aminopeptidase (cys-gly), EC 3.4.13.18
   Cys-Gly + H2O → L-Cysteine + Glycine  (cytosol)
   Genes: Cte04_RS00565 [WP_066470044_1] or pepN [WP_066470303_1] or Cte04_RS17650 [WP_066481444_1]

2. Cysteine synthase  Thiosulfate, EC 2.5.1.47, 2.5.1.49, 4.2.99.8
   O-Acetyl-L-serine + Reduced thioredoxin + Thiosulfate ⇌ Acetate + L-Cysteine + H+ + Sulfite + Oxidized thioredoxin  (cytosol)
   Genes: cysK [WP_066482859_1]

3. Cysteine Desulfhydrase, EC 4.4.1.8
   L-Cysteine + H2O → Hydrogen sulfide + Ammonium + Pyruvate  (cytosol)
   Genes: metC [WP_066474967_1]

4. Cysteine synthase, EC 2.5.1.65
   O-Acetyl-L-serine + Hydrogen sulfide → Acetate + L-Cysteine + H+  (cytosol)
   Genes: Cte04_RS02860 [WP_066471373_1] or WP_066472326.1 or cysM [WP_066476619_1] or cysK [WP_066482859_1]

5. Cysteine desulfurase
   L-Cysteine → L-Alanine + Sulfur  (cytosol)
   Genes: Cte04_RS17650 [WP_066481444_1]

6. Cysteine synthase, EC 2.5.1.47, 2.5.1.65
   O-Acetyl-L-serine + Hydrogen sulfide → Acetate + L-Cysteine  (cytosol)
   Genes: cysK [WP_066482859_1]

7. Sulfate adenyltransferase, EC 2.7.7.4
   ATP + GTP + H2O + Sulfate → Adenosine 5'-phosphosulfate + GDP + Phosphate + Diphosphate  (cytosol)
   Genes: Cte04_RS15720 [WP_083526697_1]

8. Adenylyl-sulfate kinase, EC 2.7.1.25
   Adenosine 5'-phosphosulfate + ATP → ADP + H+ + 3'-Phosphoadenylyl sulfate  (cytosol)
   Genes: apbC [WP_066477894_1]

9. Phosphoadenylyl-sulfate reductase (thioredoxin), EC 1.8.4.8
   3'-Phosphoadenylyl sulfate + Reduced thioredoxin → 2 H+ + Adenosine 3',5'-bisphosphate + Sulfite + Oxidized thioredoxin  (cytosol)
   Genes: Cte04_RS02325 [WP_066471069_1] or trxA [WP_066480396_1] or (Cte04_RS02325 [WP_066471069_1] and trxA [WP_066480396_1]) or (Cte04_RS02325 [WP_066471069_1] and trxA [WP_066480906_1])

10. 3',5'-bisphosphate nucleotidase, EC 3.1.3.7
   H2O + Adenosine 3',5'-bisphosphate → AMP + Phosphate  (cytosol)
   Genes: surE [WP_066471535_1]

11. Phosphoadenylyl-sulfate reductase (glutaredoxin), EC 1.8.4.8
   Glutaredoxin (reduced) + 3'-Phosphoadenylyl sulfate → Glutaredoxin (oxidized) + 2 H+ + Adenosine 3',5'-bisphosphate + Sulfite  (cytosol)
   Genes: Cte04_RS02325 [WP_066471069_1] or grxD [WP_066473342_1] or grxC [WP_066477772_1] or (Cte04_RS02325 [WP_066471069_1] and grxD [WP_066473342_1]) or (Cte04_RS02325 [WP_066471069_1] and grxC [WP_066477772_1])

12. Serine O-acetyltransferase, EC 2.3.1.30
   Acetyl-CoA + L-Serine ⇌ O-Acetyl-L-serine + CoA  (cytosol)
   Genes: cysE [WP_066476415_1]

13. O-acetyl-L-serine sulfhydrylase, EC 2.5.1.47
   O-Acetyl-L-serine + Thiosulfate → Acetate + S-Sulfo-L-cysteine  (cytosol)
   Genes: cysM [WP_066476619_1] or cysK [WP_066482859_1] or WP_083526793.1

14. S-sulfo-L-cysteine sulfite lyase
   2 Reduced glutathione + S-Sulfo-L-cysteine → L-Cysteine + Oxidized glutathione + H+ + Sulfite  (cytosol)

Subsystem: Cysteine Metabolism